EMBL GEMs Alkaliphilus oremlandii OhILAs, a genome-scale metabolic model of Alkaliphilus oremlandii OhILAs: subsystems with one or two reactions
The model file names no subsystems; reactions are grouped by the subsystem or pathway that their identifiers have in BiGG, VMH, KEGG or MetaCyc, so a group may be only a fragment of its pathway.

Benzoate degradation
1. 3-oxoadipyl-CoA thiolase, EC 2.3.1.174
   CoA + 3-Oxoadipyl-CoA → Acetyl-CoA + Succinyl-CoA  (cytosol)
   Genes: WP_012157969.1

Aminosugars metabolism
1. Phosphoacetylglucosamine mutase, EC 5.4.2.3
   N-Acetyl-D-glucosamine 6-phosphate ⇌ N-Acetyl-D-glucosamine 1-phosphate  (cytosol)

Fatty Acid Degradation
1. Acyl-CoA dehydrogenase (butanoyl-CoA), EC 1.3.99.2
   Crotonoyl-CoA + H+ + NADH → Butanoyl-CoA + NAD+  (cytosol)
   Genes: WP_012157976.1
2. Acyl-CoA dehydrogenase (hexanoyl-CoA), EC 1.3.1.44
   H+ + Trans-Hex-2-enoyl-CoA + NADH → Hexanoyl-CoA (n-C6:0CoA) + NAD+  (cytosol)
   Genes: WP_012157976.1

Citric Acid Cycle
1. Aconitase, EC 4.2.1.3
   Citrate ⇌ Isocitrate  (cytosol)
2. Succinyl-CoA synthetase (ADP-forming), EC 6.2.1.5
   ATP + CoA + Succinate ⇌ ADP + Phosphate + Succinyl-CoA  (cytosol)
   Genes: WP_012158497.1 and WP_012158498.1

Nucleotides
1. Adenylate kinase (d form)
   DAMP + DATP ⇌ 2 DADP  (cytosol)
   Genes: WP_012158389.1

IMP Biosynthesis
1. Phosphoribosylaminoimidazole carboxylase, EC 4.1.1.21
   5-amino-1-(5-phospho-D-ribosyl)imidazole + CO2 ⇌ 5-amino-1-(5-phospho-D-ribosyl)imidazole-4-carboxylate + H+  (cytosol)
   Genes: WP_012158412.1 and WP_012158413.1

ATP-driven transport
1. L-arginine transport via ABC system, EC 3.6.3.21
   ATP [cytosol] + H2O [cytosol] + L-Arginine [extracellular space] → ADP [cytosol] + L-Arginine [cytosol] + H+ [cytosol] + Phosphate [cytosol]
   Genes: WP_012158066.1 and WP_012158595.1 and WP_012160431.1
2. L-threonine transport via ABC system
   ATP [cytosol] + H2O [cytosol] + L-Threonine [extracellular space] → ADP [cytosol] + H+ [cytosol] + Phosphate [cytosol] + L-Threonine [cytosol]
   Genes: WP_012160337.1 and WP_012160338.1 and WP_012160339.1 and WP_012160341.1 and WP_083757212.1

Urea cycle/amino group metabolism
1. Arginase, EC 3.5.3.1
   L-Arginine + H2O → Ornithine + Urea  (cytosol)
   Genes: WP_012158105.1

Glycine, serine and threonine metabolism
1. Betaine-aldehyde dehydrogenase, EC 1.2.1.8
   Betaine aldehyde + H2O + NAD+ → Glycine betaine + 2 H+ + NADH  (cytosol)
2. Glycine-cleavage complex, EC 1.4.4.2
   Glycine + H+ + Lipoylprotein → CO2 + S Aminomethyldihydrolipoylprotein  (cytosol)
   Genes: WP_012157951.1 and WP_012157952.1 and WP_012157953.1 and WP_012159992.1

Other function
1. Choline dehydrogenase  FAD dependent, EC 1.1.99.1
   Choline + FAD → Betaine aldehyde + FADH2  (cytosol)
   Genes: WP_012158565.1

cyanophycin metabolism
1. Cyanophycinase
   2 H2O + Cyanophycin (multi-Larginyl-poli [L--aspartic acid]) polimer (n+2) → L-Arginine + L-Aspartate + Cyanophycin (multi-Larginyl-poli [L--aspartic acid]) polimer (n)  (cytosol)
   Genes: WP_012159952.1
2. Cyanophycin sinthetase
   L-Arginine + L-Aspartate + 2 ATP + Cyanophycin (multi-Larginyl-poli [L--aspartic acid]) polimer (n) → 2 ADP + 2 H+ + 2 Phosphate + Cyanophycin (multi-Larginyl-poli [L--aspartic acid]) polimer (n+2)  (cytosol)
   Genes: WP_012159951.1

Glycerolipid metabolism
1. Dihydroxyacetone kinase, EC 2.7.1.29
   ATP + Dihydroxyacetone → ADP + Dihydroxyacetone phosphate + H+  (cytosol)
   Genes: WP_012158827.1

Pyrimidine catabolism
1. Dihydrouracil dehydrogenase (NADP), EC 1.3.1.2
   5,6-dihydrouracil + NADP+ ⇌ H+ + NADPH + Uracil  (cytosol)
   Genes: WP_083757211.1

Fatty acid synthesis
1. Fatty acid biosynthesis (n-C20:0)
   3 H+ + Malonyl-[acyl-carrier protein] + 2 NADPH + Octadecanoyl-ACP (n-C18:0ACP) → Acyl carrier protein + CO2 + H2O + 2 NADP+ + Eicosanoyl-ACP (n-C20:0)  (cytosol)

Methane metabolism
1. Formate dehydrogenase, EC 1.2.1.2
   Formate + NAD+ → CO2 + NADH  (cytosol)
   Genes: WP_012158123.1 and WP_012158445.1

Wood Ljungadhl Pathway
1. Formate Dehydrogenase(Ferredoxin dependent)
   CO2 + H+ + Ferredoxin (reduced form 4:2) → Formate + Ferredoxin (oxidized form 4:2)  (cytosol)
   Genes: WP_012160089.1

Carbohydrates and related molecules
1. FORAMD, EC 3.5.1.49
   H2O + Formamide → Formate + Ammonium  (cytosol)
   Genes: WP_012158734.1

Respiratory chain
1. FRDO, EC 1.18.1.2
   NADP+ + Reduced ferredoxin ⇌ H+ + NADPH + Oxidized ferredoxin  (cytosol)

One carbon pool by folate
1. Glycine cleavage complex, EC 2.1.2.10
   5,6,7,8-Tetrahydrofolate + S Aminomethyldihydrolipoylprotein → 5,10-Methylenetetrahydrofolate + Ammonium + Dihydrolipolprotein  (cytosol)
   Genes: WP_012157950.1

Putative Transporters
1. 4-aminobutyrate/glutamate antiport
   4-Aminobutanoate [cytosol] + L-Glutamate [extracellular space] ⇌ L-Glutamate [cytosol] + 4-Aminobutanoate [extracellular space]

Glyoxylate and dicarboxylate metabolism
1. Glyoxylate oxidase
   Glyoxylate + H2O + NAD+ → 2 H+ + NADH + Oxalate  (cytosol)

Calvin cycle/Pentose phosphate pathway
1. Glyoxalase I; Ni-dependent, EC 4.4.1.5
   (R)-S-Lactoylglutathione ⇌ Reduced glutathione + Methylglyoxal  (cytosol)
   Genes: WP_012160345.1

Nitrite metabolism
1. Hydroxylamine reductase, EC 1.7.99.1
   2 H+ + NADH + Hydroxylamine → H2O + NAD+ + Ammonium  (cytosol)
   Genes: WP_012158544.1 or WP_012160274.1

Terpenoid backbone biosynthesis
1. Hydroxymethylglutaryl-CoA lyase, EC 4.1.3.4
   Hydroxymethylglutaryl CoA → Acetoacetate + Acetyl-CoA  (cytosol)
   Genes: WP_012158678.1

Vitamins and Cofactor Biosynthesis
1. 2C-methyl-D-erythritol 2,4 cyclodiphosphate dehydratase
   2-C-methyl-D-erythritol 2,4-cyclodiphosphate + H+ + Ferredoxin (reduced form 4:2) → 1-hydroxy-2-methyl-2-(E)-butenyl 4-diphosphate + H2O + Ferredoxin (oxidized form 4:2)  (cytosol)
   Genes: WP_012159376.1
2. Phosphopantothenate-cysteine ligase, EC 6.3.2.5
   D-4'-Phosphopantothenate + CTP + L-Cysteine → N-((R)-4-Phosphopantothenoyl)-L-cysteine + CDP + H+ + Phosphate  (cytosol)
   Genes: WP_012159281.1

Nicotinate and nicotinamide metabolism
1. NAPRTase, EC 2.4.2.11
   H+ + Nicotinate + 5-Phospho-alpha-D-ribose 1-diphosphate → Nicotinate D-ribonucleotide + Diphosphate  (cytosol)
   Genes: WP_012160504.1

Biomass and maintenance functions
1. Nucleoside-triphosphatase (ATP), EC 3.6.4.9
   ATP + H2O → ADP + H+ + Phosphate  (cytosol)
   Genes: WP_012159091.1 or WP_012159291.1 or WP_041719931.1
2. ATP maintenance requirement, EC 3.6.1.15, 3.6.1.3, 3.6.1.5
   ATP + H2O → ADP + H+ + Phosphate  (cytosol)
   Genes: none (spontaneous)

Nitrate Reduction Pathway
1. Nitrite Reductase (hydroxylamine forming)
   5 H+ + Nitrite + 2 Ferredoxin (reduced form 4:2) → H2O + 2 Ferredoxin (oxidized form 4:2) + Hydroxylamine  (cytosol)

Amino Acid Metabolism
1. Pyridoxal-5-phosphate synthase
   Glyceraldehyde 3-phosphate + L-Glutamine + Alpha-D-Ribose 5-phosphate → L-Glutamate + H+ + 3 H2O + Phosphate + Pyridoxal 5'-phosphate  (cytosol)
2. Ornithine transacetylase, EC 2.3.1.35
   N2-Acetyl-L-ornithine + L-Glutamate ⇌ N-Acetyl-L-glutamate + Ornithine  (cytosol)
   Genes: WP_012158279.1

Gluconeogenesis
1. Pyruvate dehydrogenase (lipoamide), EC 1.2.4.1
   H+ + Pyruvate + Lipoamide → CO2 + S-Acetyldihydrolipoamide  (cytosol)
2. Pyruvate dehydrogenase (dihydrolipoamide) reversible, EC 2.3.1.12
   CoA + S-Acetyldihydrolipoamide ⇌ Acetyl-CoA + Dihydrolipoamide  (cytosol)

Propanoate metabolism
1. Propionyl-CoA carboxylase, EC 6.4.1.3
   ATP + Bicarbonate + Propanoyl-CoA → ADP + H+ + (S)-Methylmalonyl-CoA + Phosphate  (cytosol)
   Genes: WP_012158317.1 and WP_012158319.1

Vitamin B6 metabolism
1. Pyridoxine oxidase, EC 1.4.3.5
   O2 + Pyridoxine → Hydrogen peroxide + Pyridoxal  (cytosol)

SUCC transport
1. Succinate transport via ABC system
   ATP [cytosol] + H2O [cytosol] + Succinate [extracellular space] → ADP [cytosol] + H+ [cytosol] + Phosphate [cytosol] + Succinate [cytosol]
   Genes: WP_083757204.1

Cofactor and Prosthetic Group Metabolism
1. Hydrogen peroxide reductase (thioredoxin), EC 1.11.1.16
   Hydrogen peroxide + Reduced thioredoxin → 2 H2O + Oxidized thioredoxin  (cytosol)
   Genes: WP_012158814.1 and WP_012160554.1

Thiamine metabolism
1. Thiaminase, EC 3.5.99.2
   H2O + Thiamin → 4-Amino-5-hydroxymethyl-2-methylpyrimidine + 4-Methyl-5-(2-hydroxyethyl)-thiazole + H+  (cytosol)

Tryptophan metabolism
1. Tryptophan transaminase, EC 2.6.1.27
   2-Oxoglutarate + L-Tryptophan ⇌ L-Glutamate + Indolepyruvate  (cytosol)
   Genes: WP_012157910.1 or WP_012159041.1 or WP_012159205.1

Aminosugar metabolism
1. UDP-N-acetyl-D-glucosamine 2-epimerase (Hydrolysis), EC 5.1.3.7
   H2O + UDP-N-acetyl-D-glucosamine → N-Acetyl-D-mannosamine + H+ + UDP  (cytosol)
   Genes: WP_012160407.1

UREA CYCLE
1. Urease, EC 3.5.1.5
   2 H+ + H2O + Urea → CO2 + 2 Ammonium  (cytosol)